1-deoxy-D-xylulose 5-phosphate biosynthesis in Streptomyces kanasensis

Class: Metabolic intermediate biosynthesis. Proteins placed by automatic annotation (unreviewed entries).

Sub-pathway: 1-deoxy-D-xylulose 5-phosphate from D-glyceraldehyde 3-phosphate and pyruvate
Step 1 of 1: 1-deoxy-D-xylulose-5-phosphate synthase (EC 2.2.1.7). Genes: dxs (ATE80_07690, A0A100Y7X2)
  D-glyceraldehyde 3-phosphate + pyruvate + H(+) = 1-deoxy-D-xylulose 5-phosphate + CO2 [RHEA:12605]
